Organism: Lupinus albus
Source: MapMan bin assignment (PLAZA 5.0)

Genes assigned to this bin (3):
- Lalb_Chr07g0181131
- Lalb_Chr07g0190611
- Lalb_Chr13g0299481

MapMan bin: Phytohormone action > jasmonic acid > biosynthesis > oxophytodienoate reductase (OPR3)
Identifier: 11.7.1.6
Parent bin: Phytohormone action > jasmonic acid > biosynthesis
